Nucleotides in Caldithrix abyssi DSM 13497 LF13
Subsystem of EMBL GEMs Caldithrix abyssi DSM 13497 LF13, a genome-scale metabolic model of Caldithrix abyssi DSM 13497 LF13. It holds 4 reactions and 2 genes.
The model file names no subsystems; reactions are grouped by the subsystem or pathway that their identifiers have in BiGG, VMH, KEGG or MetaCyc, so a group may be only a fragment of its pathway.

1. Adenylate kinase (d form) (ADKd)
   DAMP + DATP ⇌ 2 DADP  (cytosol)
   Genes: WP_006928649.1

2. Adenylate kinase (CPK1)
   CMP + CTP ⇌ 2 CDP  (cytosol)
   Genes: WP_006928649.1

3. Adenylate kinase (CYTK2_1)
   CTP + DCMP ⇌ CDP + DCDP  (cytosol)
   Genes: WP_006928649.1

4. Sulfate adenylyltransferase (SADT), EC 2.7.7.4
   ATP + H+ + Sulfate → Adenosine 5'-phosphosulfate + Diphosphate  (cytosol)
   Genes: WP_006928056.1

Genes: WP_006928649.1, WP_006928056.1